Organism: Arenimonas composti TR7-09 = DSM 18010. Proteins placed by automatic annotation (unreviewed entries).

Sub-pathway: glycolate from 2-phosphoglycolate
Step 1 of 1: phosphoglycolate phosphatase (EC 3.1.3.18). Genes: P873_00950 (A0A091BEY7)
  2-phosphoglycolate + H2O = glycolate + phosphate [RHEA:14369]

Pathway: glycolate biosynthesis (organic acid metabolism) in Arenimonas composti TR7-09 = DSM 18010.
